UDP-alpha-D-xylose biosynthesis in Caenorhabditis latens

Class: Nucleotide-sugar biosynthesis. Proteins placed by automatic annotation (unreviewed entries).

Sub-pathway: UDP-alpha-D-xylose from UDP-alpha-D-glucuronate
Step 1 of 1: UDP-glucuronate decarboxylase (EC 4.1.1.35). Genes: FL83_11698 (A0A261BUM3)
  UDP-alpha-D-glucuronate + H(+) = UDP-alpha-D-xylose + CO2 [RHEA:23916]
